Cobalamin transport and metabolism - Allosaccharopolyspora coralli
KEGG pathway sace04980
Organism: Allosaccharopolyspora coralli (Prokaryotes > Bacteria > Actinomycetota > Allosaccharopolyspora)
Derived from the reference map by orthology, which does not show that the pathway is active here.
Class: Organismal Systems > Digestive system

[Interactions and regulation (reference wiring, genes placed by orthology)]
- GIY23_18055 [MMAB] activates Cob(II)alamin by binding.
- Cobamide coenzyme activates scpA/GIY23_15570 [MUT].
- Cobamide coenzyme binds meaB.
- meaB binds scpA/GIY23_15570 [MUT].

[Genes]
- GIY23_18055: cob(I)yrinic acid a,c-diamide adenosyltransferase [K00798; EC 2.5.1.17]
- meaB (GIY23_15560): methylmalonyl Co-A mutase-associated GTPase MeaB [K07588; EC 3.6.5.-]
- scpA (GIY23_15565): methylmalonyl-CoA mutase [K01847; EC 5.4.99.2]
- GIY23_15570: methylmalonyl-CoA mutase [K01847; EC 5.4.99.2]
- metH (GIY23_10140): methionine synthase [K00548; EC 2.1.1.13]
